Protein sumoylation in Catharus ustulatus

Class: Protein modification. Proteins placed by automatic annotation (unreviewed entries).

Other members. Genes: PIAS4 (A0A8C3U5S2), UBA2 (A0A8C3UDD8), NSMCE2 (A0A8C3UID0), PIAS2 (A0A8C3UKP9), PIAS1 (A0A8C3UNS3), ENSCUSG00005014318.1 (A0A8C3V6E1)
